Organism: Abrus precatorius. Proteins placed by automatic annotation (unreviewed entries).

Member: ribonucleoside-diphosphate reductase (EC 1.17.4.1). Genes: LOC113846685 (A0A8B8JHS9), LOC113871171 (A0A8B8M5A2)
  a 2'-deoxyribonucleoside 5'-diphosphate + [thioredoxin]-disulfide + H2O = a ribonucleoside 5'-diphosphate + [thioredoxin]-dithiol [RHEA:23252]

Pathway: DNA replication (genetic information processing) in Abrus precatorius.
